Organism: Rhodosalinus halophilus. Proteins placed by automatic annotation (unreviewed entries).

Sub-pathway: D-glyceraldehyde 3-phosphate and glycerone phosphate from D-glucose
Step 2 of 4: glucose-6-phosphate isomerase (EC 5.3.1.9). Genes: pgi (DRV85_17730, A0A365U4V8)
  alpha-D-glucose 6-phosphate = beta-D-fructose 6-phosphate [RHEA:11816]

Sub-pathway: D-glyceraldehyde 3-phosphate from glycerone phosphate
Step 1 of 1: triose-phosphate isomerase (EC 5.3.1.1). Genes: tpiA (DRV85_16275, A0A365U782)
  D-glyceraldehyde 3-phosphate = dihydroxyacetone phosphate [RHEA:18585]

Sub-pathway: pyruvate from D-glyceraldehyde 3-phosphate
Step 2 of 5: phosphoglycerate kinase (EC 2.7.2.3). Genes: pgk (DRV85_01745, A0A365UDP6)
  (2R)-3-phosphoglycerate + ATP = (2R)-3-phospho-glyceroyl phosphate + ADP [RHEA:14801]
Step 3 of 5: phosphoglycerate mutase (2,3-diphosphoglycerate-dependent) (EC 5.4.2.11); phosphoglycerate mutase (2,3-diphosphoglycerate-independent) (EC 5.4.2.12). Genes: gpmI (DRV85_08920, A0A365UA35)
  (2R)-2-phosphoglycerate = (2R)-3-phosphoglycerate [RHEA:15901]
Step 4 of 5: phosphopyruvate hydratase (EC 4.2.1.11). Genes: eno (DRV85_17705, A0A365U6C7)
  (2R)-2-phosphoglycerate = phosphoenolpyruvate + H2O [RHEA:10164]
Step 5 of 5: pyruvate kinase (EC 2.7.1.40). Genes: pyk (DRV85_06530, A0A365UCP9)
  pyruvate + ATP = phosphoenolpyruvate + ADP + H(+) [RHEA:18157]

Not placed at a step:
Other members. Genes: DRV85_01750 (A0A365UEF6)

Pathway: glycolysis (carbohydrate degradation) in Rhodosalinus halophilus.
